L-proline biosynthesis in Streptomyces arboris

Class: Amino-acid biosynthesis. Proteins placed by automatic annotation (unreviewed entries).

Sub-pathway: L-glutamate 5-semialdehyde from L-glutamate
Step 1 of 2: glutamate 5-kinase (EC 2.7.2.11). Genes: proB (F5983_00085, A0A5N5EUJ1)
  L-glutamate + ATP = L-glutamyl 5-phosphate + ADP [RHEA:14877]
Step 2 of 2: glutamate-5-semialdehyde dehydrogenase (EC 1.2.1.41). Genes: proA (F5983_00095, A0A5N5ET35)
  L-glutamate 5-semialdehyde + phosphate + NADP(+) = L-glutamyl 5-phosphate + NADPH + H(+) [RHEA:19541]

Sub-pathway: L-proline from L-glutamate 5-semialdehyde
Step 1 of 1: pyrroline-5-carboxylate reductase (EC 1.5.1.2). Genes: proC (F5983_29710, A0A5N5EEQ7)
  L-proline + NAD(+) = (S)-1-pyrroline-5-carboxylate + NADH + 2 H(+) [RHEA:14105]
  L-proline + NADP(+) = (S)-1-pyrroline-5-carboxylate + NADPH + 2 H(+) [RHEA:14109]

Not placed at a step:
Other members. Genes: rocD (F5983_31635, A0A5N5EFQ9)
